MapMan bin: RNA biosynthesis > RNA polymerase II-dependent transcription > transcription co-activation > SAGA complex
Species: Dioscorea dumetorum
Database: MapMan bin assignment (PLAZA 5.0)
Identifier: 15.3.4.3
Parent bin: RNA biosynthesis > RNA polymerase II-dependent transcription > transcription co-activation
Child terms with annotated genes: RNA biosynthesis > RNA polymerase II-dependent transcription > transcription co-activation > SAGA complex > HAT histone acetyltransferase module (12); RNA biosynthesis > RNA polymerase II-dependent transcription > transcription co-activation > SAGA complex > DUB histone deubiquitinating module (4); RNA biosynthesis > RNA polymerase II-dependent transcription > transcription co-activation > SAGA complex > SPT recruitment module (10); RNA biosynthesis > RNA polymerase II-dependent transcription > transcription co-activation > SAGA complex > component CHR5 (2)

RNA biosynthesis > RNA polymerase II-dependent transcription > transcription co-activation > SAGA complex > HAT histone acetyltransferase module (12):
DDU565G0100, DDU676G0006, DDU801G0175, DDU173G0012, DDU739G0160, DDU218G0020, DDU743G0058, DDU332G0003, DDU739G0103, DDU174G0005, DDU550G0250, DDU219G0033

RNA biosynthesis > RNA polymerase II-dependent transcription > transcription co-activation > SAGA complex > DUB histone deubiquitinating module (4):
- DDU709G0008
- DDU500G0231
- DDU049G0106
- DDU059G0077

RNA biosynthesis > RNA polymerase II-dependent transcription > transcription co-activation > SAGA complex > SPT recruitment module (10):
DDU565G0140, DDU049G0596, DDU506G0041, DDU430G0183, DDU333G0015, DDU556G0460, DDU879G0391, DDU500G0416, DDU445G0161, DDU132G0006

RNA biosynthesis > RNA polymerase II-dependent transcription > transcription co-activation > SAGA complex > component CHR5 (2):
- DDU256G0094
- DDU910G0004
